Target: Igdcc4
Organism: Mus musculus (translated from human by orthology)
Evidence: text mining, prediction, high-throughput screens or automatic expansion of pathway diagrams; not curated as such by hand
Identifier: Q9EQS9
Protein name: Immunoglobulin superfamily DCC subclass member 4

Text-mined or predicted regulation:
Transcription factors without a cited paper, each regulates transcription of Igdcc4: Ctcf, Egr1, Foxp1, Hnf4a, Tp53, Znf263 [PAZAR, DoRothEA confidence D]; E2f6, Mbd3, Neurod1 [ReMap, DoRothEA confidence D]; Prdm14 [PAZAR, ReMap, DoRothEA confidence B]